# Tryptophan metabolism - Suttonella sp. R2A3
KEGG pathway sutr00380
Organism: Suttonella sp. R2A3 (Prokaryotes > Bacteria > other Gammaproteobacteria > Suttonella)
Genes are placed on KEGG's reference pathway by orthology. The organism may not use every step.
Class: Metabolism > Amino acid metabolism

Reactions:
- Indolepyruvate => Indole-3-acetaldehyde. Indolepyruvate <=> Indole-3-acetaldehyde + CO2 (R01974, EC 4.1.1.74). Catalysed by indolepyruvate decarboxylase: ipdC (L0B52_07745).
- Indole-3-acetaldehyde => Indole-3-acetate. Indole-3-acetaldehyde + NAD+ + H2O <=> Indole-3-acetate + NADH + H+ (R02678, EC 1.2.1.3). Catalysed by aldehyde dehydrogenase (NAD+): L0B52_02085.
- 2-Oxoadipate => Glutaryl-CoA. 2-Oxoadipate + CoA + NAD+ <=> Glutaryl-CoA + CO2 + NADH + H+ (R01933, EC 1.2.1.-). Catalysed by dihydrolipoyl dehydrogenase: lpdA (L0B52_03635), lpdA (L0B52_03905); 2-oxoglutarate dehydrogenase E2 component (dihydrolipoamide succinyltransferase): sucB (L0B52_03640).
- Crotonoyl-CoA => (S)-3-Hydroxybutanoyl-CoA. (S)-3-Hydroxybutanoyl-CoA <=> Crotonoyl-CoA + H2O (R03026, EC 4.2.1.17). Catalysed by 3-hydroxyacyl-CoA dehydrogenase / enoyl-CoA hydratase / 3-hydroxybutyryl-CoA epimerase: L0B52_09185.
- (S)-3-Hydroxybutanoyl-CoA => Acetoacetyl-CoA. (S)-3-Hydroxybutanoyl-CoA + NAD+ <=> Acetoacetyl-CoA + NADH + H+ (R01975, EC 1.1.1.35). Catalysed by 3-hydroxyacyl-CoA dehydrogenase / enoyl-CoA hydratase / 3-hydroxybutyryl-CoA epimerase: L0B52_09185.
- Acetoacetyl-CoA => Acetyl-CoA. 2 Acetyl-CoA <=> CoA + Acetoacetyl-CoA (R00238, EC 2.3.1.9). Catalysed by acetyl-CoA C-acetyltransferase: L0B52_00115, L0B52_04950.
- 5-Hydroxyindoleacetaldehyde => 5-Hydroxyindoleacetate. 5-Hydroxyindoleacetaldehyde + NAD+ + H2O <=> 5-Hydroxyindoleacetate + H+ + NADH (R04903, EC 1.2.1.3). Catalysed by aldehyde dehydrogenase (NAD+): L0B52_02085.
